L-homocysteine biosynthesis in Microvirga guangxiensis

Class: Amino-acid biosynthesis. Proteins placed by automatic annotation (unreviewed entries).

Sub-pathway: L-homocysteine from S-adenosyl-L-homocysteine
Step 1 of 1: adenosylhomocysteinase (EC 3.13.2.1). Genes: ahcY (SAMN02927923_01554, A0A1G5GNL8)
  S-adenosyl-L-homocysteine + H2O = L-homocysteine + adenosine [RHEA:21708]
